A KEGG organism pathway
Organism: Dickeya lacustris (Prokaryotes > Bacteria > Enterobacteria > Dickeya)
Derived from the reference map by orthology, which does not show that the pathway is active here.

Reaction sequence 1:
(1) Pyruvate + Thiamin diphosphate => 2-(alpha-Hydroxyethyl)thiamine diphosphate. Pyruvate + Thiamin diphosphate <=> 2-(alpha-Hydroxyethyl)thiamine diphosphate + CO2 (R00014, EC 1.2.4.1). Catalysed by pyruvate dehydrogenase E1 component: aceE (O1Q98_14755).
(2) 2-(alpha-Hydroxyethyl)thiamine diphosphate + Enzyme N6-(lipoyl)lysine <=> [Dihydrolipoyllysine-residue acetyltransferase] S-acetyldihydrolipoyllysine + Thiamin diphosphate (R03270, EC 1.2.4.1). Catalysed by pyruvate dehydrogenase E1 component: aceE.
(3) [Dihydrolipoyllysine-residue acetyltransferase] S-acetyldihydrolipoyllysine <=> Acetyl-CoA + Enzyme N6-(dihydrolipoyl)lysine. Acetyl-CoA + Enzyme N6-(dihydrolipoyl)lysine <=> CoA + [Dihydrolipoyllysine-residue acetyltransferase] S-acetyldihydrolipoyllysine (R02569, EC 2.3.1.12). Catalysed by pyruvate dehydrogenase E2 component (dihydrolipoyllysine-residue acetyltransferase): aceF (O1Q98_14760).
Alternative to steps 1-3: Pyruvate => Acetyl-CoA. Pyruvate + CoA + NAD+ <=> Acetyl-CoA + CO2 + NADH + H+ (R00209, EC 1.2.1.104). Catalysed by pyruvate dehydrogenase E1 component: aceE; dihydrolipoyl dehydrogenase: lpdA (O1Q98_14765); pyruvate dehydrogenase E2 component (dihydrolipoyllysine-residue acetyltransferase): aceF. Alternatively: 2 Reduced ferredoxin + Acetyl-CoA + CO2 + 2 H+ <=> 2 Oxidized ferredoxin + Pyruvate + CoA (R01196, EC 1.2.7.1). Catalysed by pyruvate-ferredoxin/flavodoxin oxidoreductase: nifJ (O1Q98_08030). Alternatively: Pyruvate + CoA + Oxidized flavodoxin <=> Acetyl-CoA + CO2 + Reduced flavodoxin (R10866, EC 1.2.8.1). Catalysed by pyruvate-ferredoxin/flavodoxin oxidoreductase: nifJ.
(4) Enzyme N6-(dihydrolipoyl)lysine <=> Enzyme N6-(lipoyl)lysine. Enzyme N6-(dihydrolipoyl)lysine + NAD+ <=> Enzyme N6-(lipoyl)lysine + NADH + H+ (R07618, EC 1.8.1.4). Catalysed by dihydrolipoyl dehydrogenase: lpdA.

Reaction sequence 2:
(1) Acetyl-CoA <=> Acetyl phosphate. Acetyl-CoA + Orthophosphate <=> CoA + Acetyl phosphate (R00230, EC 2.3.1.8). Catalysed by phosphate acetyltransferase: pta (O1Q98_05675).
(2) Acetyl phosphate <=> Acetate. ATP + Acetate <=> ADP + Acetyl phosphate (R00315, EC 2.7.2.1). Catalysed by acetate kinase: ackA (O1Q98_05680).

Reaction sequence 3:
(1) Phosphoenolpyruvate + CO2 => Oxaloacetate. Orthophosphate + Oxaloacetate <=> H2O + Phosphoenolpyruvate + CO2 (R00345, EC 4.1.1.31). Catalysed by phosphoenolpyruvate carboxylase: ppc (O1Q98_10505).
(2) Oxaloacetate <=> (S)-Malate. (S)-Malate + NAD+ <=> Oxaloacetate + NADH + H+ (R00342, EC 1.1.1.37). Catalysed by malate dehydrogenase: mdh (O1Q98_08550).

Further reactions:
(S)-Malate <=> Pyruvate + CO2. (S)-Malate + NADP+ <=> Pyruvate + CO2 + NADPH + H+ (R00216, EC 1.1.1.40). Catalysed by malate dehydrogenase (oxaloacetate-decarboxylating)(NADP+): maeB (O1Q98_07650).
Pyruvate <=> Phosphoenolpyruvate. ATP + Pyruvate + H2O <=> AMP + Phosphoenolpyruvate + Orthophosphate (R00199, EC 2.7.9.2). Catalysed by pyruvate, water dikinase: ppsA (O1Q98_04010).
Phosphoenolpyruvate => Pyruvate. ATP + Pyruvate <=> ADP + Phosphoenolpyruvate (R00200, EC 2.7.1.40). Catalysed by pyruvate kinase: pyk (O1Q98_02305), pykF (O1Q98_03970).
Acetyl phosphate => Acetate. Acetyl phosphate + H2O <=> Acetate + Orthophosphate (R00317, EC 3.6.1.7). Catalysed by acylphosphatase: yccX (O1Q98_06185).
Acetyl-CoA + Formate <=> Pyruvate. Acetyl-CoA + Formate <=> CoA + Pyruvate (R00212, EC 2.3.1.54). Catalysed by formate C-acetyltransferase: pflB (O1Q98_00760).
Acetate <=> Acetyl adenylate. ATP + Acetate <=> Diphosphate + Acetyl adenylate (R00316, EC 6.2.1.1). Catalysed by acetyl-CoA synthetase: acs (O1Q98_08080).
Acetyl adenylate <=> Acetyl-CoA. Acetyl adenylate + CoA <=> AMP + Acetyl-CoA (R00236, EC 6.2.1.1). Catalysed by acetyl-CoA synthetase: acs.
Acetyl-CoA => (S)-Malate. (S)-Malate + CoA <=> Acetyl-CoA + H2O + Glyoxylate (R00472, EC 2.3.3.9). Catalysed by malate synthase: aceB (O1Q98_13845).
(S)-Malate <=> Pyruvate. (S)-Malate + NAD+ <=> Pyruvate + CO2 + NADH + H+ (R00214, EC 1.1.1.38). Catalysed by malate dehydrogenase (oxaloacetate-decarboxylating): O1Q98_19610.
Acetyl-CoA => Malonyl-CoA. ATP + Acetyl-CoA + HCO3- <=> ADP + Orthophosphate + Malonyl-CoA (R00742, EC 6.4.1.2). Catalysed by acetyl-CoA carboxylase, biotin carboxylase subunit: accC (O1Q98_10050); acetyl-CoA carboxylase carboxyl transferase subunit alpha: accA (O1Q98_16835); acetyl-CoA carboxylase carboxyl transferase subunit beta: accD (O1Q98_05605); acetyl-CoA carboxylase biotin carboxyl carrier protein: accB (O1Q98_10045).
Acetyl-CoA => alpha-Isopropylmalate. alpha-Isopropylmalate + CoA <=> Acetyl-CoA + 3-Methyl-2-oxobutanoic acid + H2O (R01213, EC 2.3.3.13). Catalysed by 2-isopropylmalate synthase: leuA (O1Q98_14570).
(R)-Lactate <=> Pyruvate. (R)-Lactate + NAD+ <=> Pyruvate + NADH + H+ (R00704, EC 1.1.1.28). Catalysed by D-lactate dehydrogenase: O1Q98_03630.
Oxaloacetate <=> Phosphoenolpyruvate. ATP + Oxaloacetate <=> ADP + Phosphoenolpyruvate + CO2 (R00341, EC 4.1.1.49). Catalysed by phosphoenolpyruvate carboxykinase (ATP): pckA (O1Q98_13235).
Phosphoenolpyruvate => Pyruvate. Nucleoside triphosphate + Pyruvate <=> NDP + Phosphoenolpyruvate (R02320, EC 2.7.1.40). Catalysed by pyruvate kinase: pyk, pykF.
(S)-Malate <=> Fumarate. (S)-Malate <=> Fumarate + H2O (R01082, EC 4.2.1.2). Catalysed by fumarate hydratase, class I: fumA (O1Q98_07520).
Fumarate => Succinate. Quinone + Succinate <=> Hydroquinone + Fumarate (R02164, EC 1.3.5.1). Catalysed by succinate dehydrogenase flavoprotein subunit: frdA (O1Q98_13935); succinate dehydrogenase iron-sulfur subunit: O1Q98_13930; succinate dehydrogenase subunit C: frdC (O1Q98_13925); succinate dehydrogenase subunit D: frdD (O1Q98_13920).
Ethanol <=> Acetaldehyde. Ethanol + NADP+ <=> Acetaldehyde + NADPH + H+ (R00746, EC 1.1.1.2). Catalysed by alcohol dehydrogenase (NADP+): O1Q98_09235.
Acetaldehyde <=> Acetyl-CoA. Acetaldehyde + CoA + NAD+ <=> Acetyl-CoA + NADH + H+ (R00228, EC 1.2.1.10). Catalysed by acetaldehyde dehydrogenase / alcohol dehydrogenase: adhE (O1Q98_02105).
Acetaldehyde <=> Acetate. Acetaldehyde + NADP+ + H2O <=> Acetate + NADPH + H+ (R00711, EC 1.2.1.-). Catalysed by aldehyde dehydrogenase: O1Q98_12285.
Ethanol <=> Acetaldehyde. Ethanol + NAD+ <=> Acetaldehyde + NADH + H+ (R00754, EC 1.1.1.1). Catalysed by S-(hydroxymethyl)glutathione dehydrogenase / alcohol dehydrogenase: O1Q98_00470; acetaldehyde dehydrogenase / alcohol dehydrogenase: adhE; alcohol dehydrogenase: yiaY (O1Q98_03280).
(R)-S-Lactoylglutathione => (R)-Lactate. (R)-S-Lactoylglutathione + H2O <=> Glutathione + (R)-Lactate (R01736, EC 3.1.2.6). Catalysed by hydroxyacylglutathione hydrolase: O1Q98_04140, gloB (O1Q98_06995).
(R)-S-Lactoylglutathione <=> Methylglyoxal. (R)-S-Lactoylglutathione <=> Glutathione + Methylglyoxal (R02530, EC 4.4.1.5). Catalysed by lactoylglutathione lyase: gloA (O1Q98_03890).

Other genes on the map:
ghrB (O1Q98_12150): glyoxylate/hydroxypyruvate reductase GhrB [K00090; EC 1.1.1.79, 1.1.1.81, 1.1.1.215]
O1Q98_02835: fumarylacetoacetate hydrolase family protein [K29029; EC 5.3.2.2]

This pathway is Pyruvate metabolism - Dickeya lacustris.
KEGG pathway dlc00620
Class: Metabolism > Carbohydrate metabolism

Modules complete in this genome:
Phosphate acetyltransferase-acetate kinase pathway, acetyl-CoA => acetate (M00579)
CAM (Crassulacean acid metabolism), dark (M00168)
Pyruvate oxidation, pyruvate => acetyl-CoA (M00307)
